Organism: Pseudomonas putida. Proteins placed by automatic annotation (unreviewed entries).

Other members. Genes: KF715C_ch58340 (A0A1L7NLU3)

Pathway: alkane degradation (hydrocarbon metabolism) in Pseudomonas putida.
